Chorismate Biosynthesis (PW685100)

Organism: Phascolarctobacterium succinatutens YIT 12067
Category: Metabolic
Propagated by homology from PW000816

Summary:
Chorismate is an intermediate in tyrosine, phenylalanine and tryptophan synthesis and a precursor for folic acid, ubiquinone, enterochelin and menaquinone. Three enzymes catalyze the first step in chorismate biosynthesis. Synthesis may be reduced by feedback inhibition of tyrosine, phenylalanine and tryptophan to the enzymes. The biosynthesis of chorismate starts with D-Erythrose-4-phosphate getting transformed into 3-deoxy-D-arabino-heptulosonate-7-phosphate through a phospho-2-dehydro-3-deoxyheptonate aldolase. This is followed by a 3-dehydroquinate synthase converting the 3-deoxy-D-arabino-heptulosonate-7-phosphate into a 3-dehydroquinate which in turn is conveted to 3-dehydroshikimate through a 3-dehydroquinate dehydratase. At this point 3-dehydroshikimate can be turned into Shikimic acid through 2 different reactions involving Quinate/shikimate dehydrogenase and shikimate dehydrogenase 2. Shikimic acid is phosphorylated by Shikimate kinase 2 into shikimate 3-phosphate. Shikimate 3- phophate and a phosphoenolpyruvic acid are then joined through a 3-phosphoshikimate 1-carboxyvinyltransferase to produce a 5-enoylpyruvyl-shikimate 3-phosphate while releasing a phosphate. This in turn produces our final product Chorismate through a chorismate synthase.

Reactions among these elements:
1. 3-deoxy-D-arabino-heptulosonate-7-phosphate => Phosphate + 3-Dehydroquinate; catalysed by 3-dehydroquinate synthase
2. 5-enolpyruvyl-shikimate 3-phosphate => Phosphate + Chorismate; catalysed by chorismate synthase
3. Shikimic acid + Adenosine triphosphate => shikimate 3-phosphate + Adenosine diphosphate + Hydrogen Ion; catalysed by shikimate kinase

Proteins:
Phospho-2-dehydro-3-deoxyheptonate aldolase; 3-dehydroquinate synthase; Phosphate acyltransferase; Shikimate kinase; 3-phosphoshikimate 1-carboxyvinyltransferase; Chorismate synthase; Shikimate dehydrogenase (NADP(+))

Genes in the diagram:
HMPREF9443_00829, aroB, plsX, aroK, aroA, aroC, aroE

Compounds and other labels in the diagram:
3-Dehydroquinate; 3-dehydroshikimate; 3-deoxy-D-arabino-heptulosonate-7-phosphate; 5-enolpyruvyl-shikimate 3-phosphate; Adenosine diphosphate; Adenosine triphosphate; Chorismate; D-Erythrose 4-phosphate; Hydrogen Ion; NADP; NADPH; Phosphate; Phosphoenolpyruvic acid; Quinate; shikimate 3-phosphate; Shikimic acid; Water